# Protein modification > targeting peptide maturation > mitochondrion > IMP inner mitochondrial membrane signal peptidase heterodimer > component IMP2

Organism: Chlamydomonas reinhardtii
Source: MapMan bin assignment (PLAZA 5.0)

Genes assigned to this bin (1):
- CHLRE_01g027100v5 (uncharacterized protein)

Identifier: 18.11.2.1.2
Parent bin: Protein modification > targeting peptide maturation > mitochondrion > IMP inner mitochondrial membrane signal peptidase heterodimer
